Protein translocation > chloroplast > thylakoid membrane SRP insertion system > SRP receptor protein (cpFtsY)
Amborella trichopoda, MapMan bin assignment (PLAZA 5.0)

Identifier: 23.1.7.4
Parent bin: Protein translocation > chloroplast > thylakoid membrane SRP insertion system

Genes assigned to this bin (1):
- ATR0757G056
